Organism: Physcomitrium patens
Source: MapMan bin assignment (MapMan store resource 542)

Genes assigned to this bin (3):
- pp3c10_4370v3.1
- pp3c14_3630v3.1
- pp3c14_8810v3.1

MapMan bin: Coenzyme metabolism > iron-sulfur cluster assembly machinery > cytosolic CIA system > assembly phase > glutaredoxin maturation factor (GRXS17)
Identifier: 7.11.3.1.3
Parent bin: Coenzyme metabolism > iron-sulfur cluster assembly machinery > cytosolic CIA system > assembly phase
